GDP-L-fucose biosynthesis via de novo pathway in Streptomyces lydicus

Class: Nucleotide-sugar biosynthesis. Proteins placed by automatic annotation (unreviewed entries).

Sub-pathway: GDP-L-fucose from GDP-alpha-D-mannose
Step 2 of 2: GDP-L-fucose synthase (EC 1.1.1.271). Genes: fcl (SL103_19540, A0A1D7VMY0)
  GDP-beta-L-fucose + NADP(+) = GDP-4-dehydro-alpha-D-rhamnose + NADPH + H(+) [RHEA:18885]
